EMBL GEMs Chryseobacterium daeguense DSM 19388: Transport, Outer Membrane Porin
Organism: Chryseobacterium daeguense DSM 19388
88 reactions and 4 genes.
The model file names no subsystems; reactions are grouped by the subsystem or pathway that their identifiers have in BiGG, VMH, KEGG or MetaCyc, so a group may be only a fragment of its pathway.

reaction | equation | compartment | EC | gene rule | PMID
3 hydroxyphenylacetic acid transport via diffusion extracellular to periplasm | 3 Hydroxyphenylacetic acid [extracellular space] ⇌ 3 Hydroxyphenylacetic acid [periplasm] | several | - | WP_027380963.1 | -
4-hydroxy-benzyl alcohol transport via diffusion (extracellular to periplasm) | 4-Hydroxy-benzyl alcohol [extracellular space] ⇌ 4-Hydroxy-benzyl alcohol [periplasm] | several | - | WP_027378265.1 | -
5-Dehydro-D-gluconate transport via diffusion (extracellular to periplasm) | 5-Dehydro-D-gluconate [extracellular space] ⇌ 5-Dehydro-D-gluconate [periplasm] | several | - | - | -
Acetate transport via diffusion (extracellular to periplasm) | Acetate [extracellular space] ⇌ Acetate [periplasm] | several | - | WP_027378265.1 | -
Alpha-ketoglutarate transport via diffusion (extracellular to periplasm) | 2-Oxoglutarate [extracellular space] ⇌ 2-Oxoglutarate [periplasm] | several | - | - | -
GlcNAc-anhMurNAc transport via diffusion (extracellular to periplasm) | N-Acetyl-D-glucosamine(anhydrous)N-Acetylmuramic acid [extracellular space] ⇌ N-Acetyl-D-glucosamine(anhydrous)N-Acetylmuramic acid [periplasm] | several | - | - | -
L-asparagine transport via diffusion (extracellular to periplasm) | L-Asparagine [extracellular space] ⇌ L-Asparagine [periplasm] | several | - | - | -
Arsenite transport via diffusion (extracellular to periplasm) | Arsenite [extracellular space] ⇌ Arsenite [periplasm] | several | - | - | -
L-aspartate transport via diffusion (extracellular to periplasm) | L-Aspartate [extracellular space] ⇌ L-Aspartate [periplasm] | several | - | - | -
Butyrate transport via diffusion (extracellular to periplasm) | Butyrate (n-C4:0) [extracellular space] ⇌ Butyrate (n-C4:0) [periplasm] | several | - | WP_027378265.1 | -
Calcium (Ca+2) transport via diffusion (extracellular to periplasm) | Calcium [extracellular space] ⇌ Calcium [periplasm] | several | 3.6.3.8 | WP_027378265.1 | -
Cadmium (Cd+2) transport via diffusion (extracellular to periplasm) | Cadmium [extracellular space] ⇌ Cadmium [periplasm] | several | - | WP_027378265.1 | -
Citrate transport via diffusion (extracellular to periplasm) | Citrate [extracellular space] ⇌ Citrate [periplasm] | several | - | - | -
Cellobiose transport transport via diffusion extracellular to periplasm | Cellobiose [extracellular space] ⇌ Cellobiose [periplasm] | several | - | WP_027380963.1 | -
Cellobiose transport via permease | Cellobiose [periplasm] → Cellobiose [cytosol] | several | - | - | -
Chloride (Cl-1) transport via diffusion (extracellular to periplasm) | Chloride [extracellular space] ⇌ Chloride [periplasm] | several | - | WP_027378265.1 | -
CO2 transport via diffusion (extracellular to periplasm) | CO2 [extracellular space] ⇌ CO2 [periplasm] | several | - | WP_027378265.1 | -
Cobalt (Co+2) transport via diffusion (extracellular to periplasm) | Co2+ [extracellular space] ⇌ Co2+ [periplasm] | several | - | WP_027378265.1 | -
L-carnitine transport via diffusion (extracellular to periplasm) | L-Carnitine [extracellular space] ⇌ L-Carnitine [periplasm] | several | - | - | -
Copper (Cu+2) transport via diffusion (extracellular to periplasm) | Cu2+ [extracellular space] ⇌ Cu2+ [periplasm] | several | - | WP_027378265.1 | -
Copper (Cu+1) transport via diffusion (extracellular to periplasm) | Cu+ [extracellular space] ⇌ Cu+ [periplasm] | several | - | WP_027378265.1 | -
Cytidine transport via diffusion (extracellular to periplasm) | Cytidine [extracellular space] ⇌ Cytidine [periplasm] | several | - | - | -
D-Alanine transport via diffusion (extracellular to periplasm) | D-Alanine [extracellular space] ⇌ D-Alanine [periplasm] | several | - | - | -
D-arabinose transport via diffusion (extracellular to periplasm) | D Arabinose [extracellular space] ⇌ D Arabinose [periplasm] | several | - | WP_027380963.1 | -
Deoxyguanosine transport via diffusion (extracellular to periplasm) | Deoxyguanosine [extracellular space] ⇌ Deoxyguanosine [periplasm] | several | - | - | -
Deoxyinosine transport via diffusion (extracellular to periplasm) | Deoxyinosine [extracellular space] ⇌ Deoxyinosine [periplasm] | several | - | - | -
Ethanol transport via diffusion (extracellular to periplasm) | Ethanol [extracellular space] ⇌ Ethanol [periplasm] | several | - | WP_027378265.1 | -
Iron (II) transport via diffusion (extracellular to periplasm) | Fe2+ [extracellular space] ⇌ Fe2+ [periplasm] | several | - | WP_027378265.1 | -
Iron (III) transport via diffusion (extracellular to periplasm) | Fe3+ [extracellular space] ⇌ Fe3+ [periplasm] | several | - | WP_027378265.1 | -
Formate transport via diffusion (extracellular to periplasm) | Formate [extracellular space] ⇌ Formate [periplasm] | several | - | WP_027378265.1 | -
D-fructose transport via diffusion (extracellular to periplasm) | D-Fructose [extracellular space] ⇌ D-Fructose [periplasm] | several | - | - | -
D-fructuronate transport via diffusion (extracellular) | D-Fructuronate [extracellular space] ⇌ D-Fructuronate [periplasm] | several | - | - | -
L-fucose transport via diffusion (extracellular to periplasm) | L-Fucose [extracellular space] ⇌ L-Fucose [periplasm] | several | - | - | -
Fumarate transport via diffusion (extracellular to periplasm) | Fumarate [extracellular space] ⇌ Fumarate [periplasm] | several | - | - | -
D-glucose 1-phosphate transport via diffusion | D-Glucose 1-phosphate [extracellular space] ⇌ D-Glucose 1-phosphate [periplasm] | several | - | - | -
Glycero-3-phosphoethanolamine transport via diffusion (extracellular to periplasm) | Sn-Glycero-3-phosphoethanolamine [extracellular space] ⇌ Sn-Glycero-3-phosphoethanolamine [periplasm] | several | - | - | -
D-galactose 1-phosphate transport via diffusion (extracellular to periplasm) | Alpha-D-Galactose 1-phosphate [extracellular space] ⇌ Alpha-D-Galactose 1-phosphate [periplasm] | several | - | - | -
D-galacturonate transport via diffusion (extracellular to periplasm) | D-Galacturonate [extracellular space] ⇌ D-Galacturonate [periplasm] | several | - | WP_027378265.1 | -
D-glucuronat transport via diffusion (extracellular to periplasm) | D-Glucuronate [extracellular space] ⇌ D-Glucuronate [periplasm] | several | - | WP_027378265.1 | -
L-glutamine transport via diffusion (extracellular to periplasm) | L-Glutamine [extracellular space] ⇌ L-Glutamine [periplasm] | several | - | - | -
Glycine betaine transport via diffusion (extracellular to periplasm) | Glycine betaine [extracellular space] ⇌ Glycine betaine [periplasm] | several | - | - | -
Glycerol transport via diffusion (extracellular to periplasm) | Glycerol [extracellular space] ⇌ Glycerol [periplasm] | several | - | WP_027378265.1 | -
Guanosine transport via diffusion (extracellular to periplasm) | Guanosine [extracellular space] ⇌ Guanosine [periplasm] | several | - | - | -
Glutathione transport via diffusion (extracellular to periplasm) | Reduced glutathione [extracellular space] ⇌ Reduced glutathione [periplasm] | several | - | - | -
H2O transport via diffusion (extracellular to periplasm) | H2O [extracellular space] ⇌ H2O [periplasm] | several | - | WP_027378265.1 or WP_027379114.1 or WP_027379955.1 (can also be spontaneous) | -
H2s transport via diffusion (extracellular to periplasm) | Hydrogen sulfide [extracellular space] ⇌ Hydrogen sulfide [periplasm] | several | - | - | -
Hydrogen transport via diffusion (extracellular to periplasm) | H2 [extracellular space] ⇌ H2 [periplasm] | several | - | WP_027378265.1 | -
Proton transport via diffusion (extracellular to periplasm) | H+ [extracellular space] ⇌ H+ [periplasm] | several | - | WP_027378265.1 | -
Hexanoate transport via diffusion (extracellular to periplasm) | Hexanoate (n-C6:0) [extracellular space] ⇌ Hexanoate (n-C6:0) [periplasm] | several | - | - | -
Hypoxanthine transport via diffusion (extracellular to periplasm) | Hypoxanthine [extracellular space] ⇌ Hypoxanthine [periplasm] | several | - | WP_027378265.1 | -
Citrate transport via diffusion extracellular to periplasm | Isocitrate [extracellular space] ⇌ Isocitrate [periplasm] | several | - | - | -
L-idonate transport via diffusion (extracellular to periplasm) | L-Idonate [extracellular space] ⇌ L-Idonate [periplasm] | several | - | - | -
L-isoleucine transport via diffusion (extracellular to periplasm) | L-Isoleucine [extracellular space] ⇌ L-Isoleucine [periplasm] | several | - | WP_027378265.1 | -
Inositol transport via diffusion (extracellular to periplasm) | Myo-Inositol [extracellular space] ⇌ Myo-Inositol [periplasm] | several | - | - | -
Potassium transport via diffusion (extracellular to periplasm) | Potassium [extracellular space] ⇌ Potassium [periplasm] | several | - | WP_027378265.1 | -
L-alanyl-D-glutamate transport via diffusion (extracellular to periplasm) | L-alanine-D-glutamate [extracellular space] ⇌ L-alanine-D-glutamate [periplasm] | several | - | - | -
L-leucine transport via diffusion (extracellular to periplasm) | L-Leucine [extracellular space] ⇌ L-Leucine [periplasm] | several | - | WP_027378265.1 | -
L-Lyxose transport via diffusion (extracellular to periplasm) | L-Lyxose [extracellular space] ⇌ L-Lyxose [periplasm] | several | - | - | -
D-Malate transport via diffusion (extracellular to periplasm) | D-Malate [extracellular space] ⇌ D-Malate [periplasm] | several | - | - | -
Malate transport via diffusion (extracellular to periplasm) | L-Malate [extracellular space] ⇌ L-Malate [periplasm] | several | - | - | -
Methanol transport via diffusion (extracellular to periplasm) | Methanol [extracellular space] ⇌ Methanol [periplasm] | several | - | WP_027378265.1 | -
Magnesium (Mg+2) transport via diffusion (extracellular to periplasm) | Magnesium [extracellular space] ⇌ Magnesium [periplasm] | several | - | WP_027378265.1 | -
Sodium transport via diffusion (extracellular to periplasm) | Sodium [extracellular space] ⇌ Sodium [periplasm] | several | - | WP_027378265.1 | -
Ammonia transport via diffusion (extracellular to periplasm) | Ammonium [extracellular space] ⇌ Ammonium [periplasm] | several | - | WP_027378265.1 (can also be spontaneous) | -
Nickel transport via diffusion (extracellular to periplasm) | Nickel [extracellular space] ⇌ Nickel [periplasm] | several | - | WP_027378265.1 | -
Nitrite transport via diffusion (extracellular to periplasm) | Nitrite [extracellular space] ⇌ Nitrite [periplasm] | several | - | WP_027378265.1 | -
Nitrate transport via diffusion (extracellular to periplasm) | Nitrate [extracellular space] ⇌ Nitrate [periplasm] | several | - | WP_027378265.1 | -
Oxaloacetate transport via diffusion extracellular to periplasm | Oxaloacetate [extracellular space] ⇌ Oxaloacetate [periplasm] | several | 5.3.2.2 | - | -
Orotate transport via diffusion (extracellular to periplasm) | Orotate [extracellular space] ⇌ Orotate [periplasm] | several | - | - | -
Phosphate transport via diffusion (extracellular to periplasm) | Phosphate [extracellular space] ⇌ Phosphate [periplasm] | several | - | WP_027378265.1 | -
Propionate transport via diffusion | Propionate (n-C3:0) [extracellular space] ⇌ Propionate (n-C3:0) [periplasm] | several | - | WP_027378265.1 | -
L-Prolinylglycine transport via diffusion (extracellular to periplasm) | L-Prolinylglycine [extracellular space] ⇌ L-Prolinylglycine [periplasm] | several | - | - | -
L-proline transport via diffusion (extracellular to periplasm) | L-Proline [extracellular space] ⇌ L-Proline [periplasm] | several | - | - | -
Pyruvate transport via diffusion (extracellular to periplasm) | Pyruvate [extracellular space] ⇌ Pyruvate [periplasm] | several | - | WP_027378265.1 | -
Raffinose transport transport via diffusion extracellular to periplasm | Raffinose [extracellular space] ⇌ Raffinose [periplasm] | several | - | WP_027380963.1 | -
Ribose transport via diffusion (extracellular to periplasm) | D-Ribose [extracellular space] ⇌ D-Ribose [periplasm] | several | - | - | -
L-rhamnose transport via diffusion (extracellular to periplasm) | L-Rhamnose [extracellular space] ⇌ L-Rhamnose [periplasm] | several | - | - | -
Shikimate transport via diffusion (extracellular to periplasm) | Shikimate [extracellular space] ⇌ Shikimate [periplasm] | several | - | - | -
Sulfite transport via diffusion (extracellular to periplasm) | Sulfite [extracellular space] ⇌ Sulfite [periplasm] | several | - | WP_027378265.1 | -
Sulfate transport via diffusion (extracellular to periplasm) | Sulfate [extracellular space] ⇌ Sulfate [periplasm] | several | - | WP_027378265.1 | -
Succinate transport via diffusion (extracellular to periplasm) | Succinate [extracellular space] ⇌ Succinate [periplasm] | several | - | - | -
D-tartrate transport via diffusion (extracellular to periplasm) | D-tartrate [extracellular space] ⇌ D-tartrate [periplasm] | several | - | - | -
Thymidine transport via diffusion (extracellular to periplasm) | Thymidine [extracellular space] ⇌ Thymidine [periplasm] | several | - | - | -
Trehalose transport via diffusion (extracellular to periplasm) | Trehalose [extracellular space] ⇌ Trehalose [periplasm] | several | - | - | -
Thiosulfate transport via diffusion (extracellular to periplasm) | Thiosulfate [extracellular space] ⇌ Thiosulfate [periplasm] | several | - | WP_027378265.1 | -
L-valine transport via diffusion (extracellular to periplasm) | L-Valine [extracellular space] ⇌ L-Valine [periplasm] | several | - | WP_027378265.1 | -
Xanthosine transport via diffusion (extracellular to periplasm) | Xanthosine [extracellular space] ⇌ Xanthosine [periplasm] | several | - | - | -
Zinc (Zn+2) transport via diffusion (extracellular to periplasm) | Zinc [extracellular space] ⇌ Zinc [periplasm] | several | - | WP_027378265.1 | -